Organism: Acetivibrio clariflavus DSM 19732. Proteins placed by automatic annotation (unreviewed entries).

Sub-pathway: sirohydrochlorin from precorrin-2
Step 1 of 1: precorrin-2 dehydrogenase (EC 1.3.1.76). Genes: Clocl_1784 (G8LU05), Clocl_3590 (G8LZ99)
  precorrin-2 + NAD(+) = sirohydrochlorin + NADH + 2 H(+) [RHEA:15613]

Pathway: siroheme biosynthesis (porphyrin-containing compound metabolism) in Acetivibrio clariflavus DSM 19732.
